Pathway: Vancomycin resistance - Vitreoscilla massiliensis
KEGG pathway vms01502
Organism: Vitreoscilla massiliensis (Prokaryotes > Bacteria > Betaproteobacteria > Vitreoscilla)
Genes are placed on KEGG's reference pathway by orthology. The organism may not use every step.
Only part of this genome's gene assignments is listed here.
Class: Human Diseases > Drug resistance: antimicrobial

[Genes]
mraY (LVJ82_11470): phospho-N-acetylmuramoyl-pentapeptide-transferase [K01000; EC 2.7.8.13]
alr (LVJ82_04925): alanine racemase [K01775; EC 5.1.1.1]
ddlA (LVJ82_08955): D-alanine--D-alanine ligase [K01921; EC 6.3.2.4]
LVJ82_11495: D-alanine--D-alanine ligase [K01921; EC 6.3.2.4]
LVJ82_11465: UDP-N-acetylmuramoyl-tripeptide--D-alanyl-D-alanine ligase [K01929; EC 6.3.2.10]
murG (LVJ82_11485): undecaprenyldiphospho-muramoylpentapeptide beta-N-acetylglucosaminyltransferase [K02563; EC 2.4.1.227]
LVJ82_15220: M15 family metallopeptidase [K08641; EC 3.4.13.22]
